A KEGG organism pathway
Organism: Candidatus Bathyarchaeota archaeon BA2 (Prokaryotes > Archaea > Bathyarchaeota > unclassified Bathyarchaeota)
Derived from the reference map by orthology, which does not show that the pathway is active here.
Only part of this genome's gene assignments is listed here.

Reactions:
L-Tyrosine <=> 3-(4-Hydroxyphenyl)pyruvate. L-Tyrosine + 2-Oxoglutarate <=> 3-(4-Hydroxyphenyl)pyruvate + L-Glutamate (R00734, EC 2.6.1.1, 2.6.1.9). Catalysed by aspartate aminotransferase: aspC_1 (AOA66_0838); histidinol-phosphate aminotransferase: aspC_2 (AOA66_0887).
L-Tyrosine => Tyramine. L-Tyrosine <=> Tyramine + CO2 (R00736, EC 4.1.1.25). Catalysed by tyrosine decarboxylase / aspartate 1-decarboxylase: mfnA (AOA66_0496).

The pathway described above: Tyrosine metabolism - Candidatus Bathyarchaeota archaeon BA2
KEGG pathway barb00350
Class: Metabolism > Amino acid metabolism
